Organism: Manihot esculenta

Inferred computationally, by protein orthology, from the curated rice pathway; names of forms and residue numbers follow that pathway's proteins.

Steps (the source gives no order; links and order are inferred where one step's product is used by another):

1. PIN2 [endosome] PIN2 [plasma membrane]
Reaction: PIN2 (LOC110617141) [endosome] -> LOC110617141 [plasma membrane]
Positive regulators: Homologues of VLN2 [cytosol]
Where:
  Homologues of VLN2 = any of VLN2 (LOC110621927), VLN2 (LOC110620757)
Followed by: step 2

2. Auxin efflux transport (plasma membrane)
Reaction: IAA(-) [cytosol] -> IAA(-) [periplasmic space]
Catalysed by: LOC110617141 [plasma membrane]
Where:
  IAA(-) = indole-3-acetate
Follows, from another pathway: Polar auxin transport

Participating genes (3): LOC110617141, LOC110620757, LOC110621927

Pathway: Gravity sensing and statolith sedimentation
Plant Reactome R-MES-9924494; GO: gravitropism (GO:0009630)

Part of: Root gravitropism; Shoot gravitropism: development, growth, and architecture of shoot in response to gravity